7,8-dihydroneopterin triphosphate biosynthesis in Ruania alba

Class: Cofactor biosynthesis. Proteins placed by automatic annotation (unreviewed entries).

Sub-pathway: 7,8-dihydroneopterin triphosphate from GTP
Step 1 of 1: GTP cyclohydrolase I (EC 3.5.4.16). Genes: folE (SAMN04488554_3594, A0A1H5MRR8)
  GTP + H2O = 7,8-dihydroneopterin 3'-triphosphate + formate + H(+) [RHEA:17473]
